Brassinosteroid biosynthesis - Eucalyptus grandis (rose gum)
KEGG pathway egr00905
Organism: Eucalyptus grandis (rose gum) (Eukaryotes > Plants > Eudicots > Myrtle family)
Projected from a reference pathway through KEGG orthologs, so not all of it need apply to this organism.
Class: Metabolism > Metabolism of terpenoids and polyketides

[Castasterone biosynthesis, plants, campesterol => castasterone (module M00371, complete in this genome)]
Step 1: Campesterol => 22alpha-Hydroxy-campesterol. Campesterol + Oxygen + [Reduced NADPH---hemoprotein reductase] <=> 22alpha-Hydroxy-campesterol + [Oxidized NADPH---hemoprotein reductase] + H2O (R07445, EC 1.14.14.178). Catalysed by steroid 22S-hydroxylase: 104419755; steroid 22S-hydroxylase: 104419198, 104420630.
Step 2: 22alpha-Hydroxy-campesterol => (22S)-22-Hydroxycampest-4-en-3-one. 22alpha-Hydroxy-campesterol + [Reduced NADPH---hemoprotein reductase] + Oxygen <=> (22S)-22-Hydroxycampest-4-en-3-one + [Oxidized NADPH---hemoprotein reductase] + 2 H2O (R07446, EC 1.14.19.79). Catalysed by 3beta,22alpha-dihydroxysteroid 3-dehydrogenase: 104454392, 104421095.
Step 3: (22S)-22-Hydroxycampest-4-en-3-one => 22alpha-Hydroxy-5alpha-campestan-3-one. (22S)-22-Hydroxycampest-4-en-3-one + NADPH + H+ <=> 22alpha-Hydroxy-5alpha-campestan-3-one + NADP+ (R07447, EC 1.3.1.22). Catalysed by steroid 5-alpha-reductase: 104441915.
Step 4: 22alpha-Hydroxy-5alpha-campestan-3-one => 3-Dehydro-6-deoxoteasterone. 22alpha-Hydroxy-5alpha-campestan-3-one + [Reduced NADPH---hemoprotein reductase] + Oxygen <=> 3-Dehydro-6-deoxoteasterone + [Oxidized NADPH---hemoprotein reductase] + H2O (R07791, EC 1.14.14.147). Catalysed by 3-epi-6-deoxocathasterone 23-monooxygenase: 104422732; 3-epi-6-deoxocathasterone 23-monooxygenase: 104449963.
Step 5: 3-Dehydro-6-deoxoteasterone <=> 6-Deoxotyphasterol. Reaction R07473. No gene is listed for this step.
Step 6: 6-Deoxotyphasterol => 6-Deoxocastasterone. 6-Deoxotyphasterol + NADPH + H+ + Oxygen <=> 6-Deoxocastasterone + NADP+ + H2O (R07474, EC 1.14.-.-). Catalysed by typhasterol/6-deoxotyphasterol 2alpha-hydroxylase: 104422980.
Step 7: 6-Deoxocastasterone => 6alpha-Hydroxycastasterone. 6-Deoxocastasterone + Oxygen + [Reduced NADPH---hemoprotein reductase] <=> 6alpha-Hydroxycastasterone + H2O + [Oxidized NADPH---hemoprotein reductase] (R07450, EC 1.14.14.179). Catalysed by brassinosteroid 6-oxygenase: 104422045, 104422043, 104419439, 104422041.
Step 8: 6alpha-Hydroxycastasterone => Castasterone. 6alpha-Hydroxycastasterone + Oxygen + [Reduced NADPH---hemoprotein reductase] <=> Castasterone + 2 H2O + [Oxidized NADPH---hemoprotein reductase] (R07451, EC 1.14.14.179). Catalysed by brassinosteroid 6-oxygenase: 104422045, 104422043, 104419439, 104422041.

[Further reactions]
* Campest-4-en-3-one => 5alpha-Campestan-3-one. Campest-4-en-3-one + NADPH + H+ <=> 5alpha-Campestan-3-one + NADP+ (R07429, EC 1.3.1.22). Catalysed by steroid 5-alpha-reductase: 104441915.
* 5alpha-Campestan-3-one => 22alpha-Hydroxy-5alpha-campestan-3-one. 5alpha-Campestan-3-one + Oxygen + [Reduced NADPH---hemoprotein reductase] <=> 22alpha-Hydroxy-5alpha-campestan-3-one + [Oxidized NADPH---hemoprotein reductase] + H2O (R07453, EC 1.14.14.178). Catalysed by steroid 22S-hydroxylase: 104419755; steroid 22S-hydroxylase: 104419198, 104420630.
* 6-Deoxocathasterone => 6-Deoxoteasterone. 6-Deoxocathasterone + Oxygen <=> 6-Deoxoteasterone + H2O (R07448, EC 1.14.-.-). Catalysed by 3-epi-6-deoxocathasterone 23-monooxygenase: 104422732; 3-epi-6-deoxocathasterone 23-monooxygenase: 104449963.
* 3-Dehydro-6-deoxoteasterone => 3-Dehydroteasterone. 3-Dehydro-6-deoxoteasterone + 2 Oxygen + 2 [Reduced NADPH---hemoprotein reductase] <=> 3-Dehydroteasterone + 3 H2O + 2 [Oxidized NADPH---hemoprotein reductase] (R07457, EC 1.14.14.179). Catalysed by brassinosteroid 6-oxygenase: 104422045, 104422043, 104419439, 104422041.
* Typhasterol => Castasterone. Typhasterol + NADPH + H+ + Oxygen <=> Castasterone + NADP+ + H2O (R07470, EC 1.14.-.-). Catalysed by typhasterol/6-deoxotyphasterol 2alpha-hydroxylase: 104422980.
* Brassinolide <=> 26-Hydroxybrassinolide (R09762, EC 1.14.-.-). Catalysed by PHYB activation tagged suppressor 1: 104436644.
* Castasterone <=> 26-Hydroxycastasterone (R09761, EC 1.14.-.-). Catalysed by PHYB activation tagged suppressor 1: 104436644.
* 6-Deoxoteasterone => Teasterone. 6-Deoxoteasterone + 2 Oxygen + 2 [Reduced NADPH---hemoprotein reductase] <=> Teasterone + 3 H2O + 2 [Oxidized NADPH---hemoprotein reductase] (R07455, EC 1.14.14.179). Catalysed by brassinosteroid 6-oxygenase: 104422045, 104422043, 104419439, 104422041.
* 6-Deoxoteasterone <=> 3-Dehydro-6-deoxoteasterone. 6-Deoxoteasterone + [Reduced NADPH---hemoprotein reductase] + Oxygen <=> 3-Dehydro-6-deoxoteasterone + [Oxidized NADPH---hemoprotein reductase] + 2 H2O (R12965, EC 1.14.19.79). Catalysed by 3beta,22alpha-dihydroxysteroid 3-dehydrogenase: 104454392, 104421095.
* 3-epi-6-Deoxocathasterone => 6-Deoxotyphasterol. 3-epi-6-Deoxocathasterone + [Reduced NADPH---hemoprotein reductase] + Oxygen <=> 6-Deoxotyphasterol + [Oxidized NADPH---hemoprotein reductase] + H2O (R07792, EC 1.14.14.147). Catalysed by 3-epi-6-deoxocathasterone 23-monooxygenase: 104422732; 3-epi-6-deoxocathasterone 23-monooxygenase: 104449963.
* 6-Deoxotyphasterol => Typhasterol. 6-Deoxotyphasterol + 2 Oxygen + 2 [Reduced NADPH---hemoprotein reductase] <=> Typhasterol + 3 H2O + 2 [Oxidized NADPH---hemoprotein reductase] (R07458, EC 1.14.14.179). Catalysed by brassinosteroid 6-oxygenase: 104422045, 104422043, 104419439, 104422041.
* Campestanol => 6-Deoxocathasterone. Campestanol + Oxygen + [Reduced NADPH---hemoprotein reductase] <=> 6-Deoxocathasterone + [Oxidized NADPH---hemoprotein reductase] + H2O (R07454, EC 1.14.14.178). Catalysed by steroid 22S-hydroxylase: 104419755; steroid 22S-hydroxylase: 104419198, 104420630.
* 6-Oxocampestanol => Cathasterone. 6-Oxocampestanol + Oxygen + NADPH <=> Cathasterone + NADP+ + H2O (R07430, EC 1.14.13.-). Catalysed by steroid 22S-hydroxylase: 104419755.
* Cathasterone => Teasterone. Cathasterone + Oxygen + Reduced acceptor <=> Teasterone + H2O + Acceptor (R07431, EC 1.14.-.-). Catalysed by 3-epi-6-deoxocathasterone 23-monooxygenase: 104422732; 3-epi-6-deoxocathasterone 23-monooxygenase: 104449963.
* Campest-4-en-3-one => (22S)-22-Hydroxycampest-4-en-3-one. Campest-4-en-3-one + Oxygen + [Reduced NADPH---hemoprotein reductase] <=> (22S)-22-Hydroxycampest-4-en-3-one + [Oxidized NADPH---hemoprotein reductase] + H2O (R07452, EC 1.14.14.178). Catalysed by steroid 22S-hydroxylase: 104419755; steroid 22S-hydroxylase: 104419198, 104420630.
* (22S)-22-Hydroxycampest-4-en-3-one => (22R,23R)-22,23-Dihydroxy-campest-4-en-3-one. (22S)-22-Hydroxycampest-4-en-3-one + [Reduced NADPH---hemoprotein reductase] + Oxygen <=> (22R,23R)-22,23-Dihydroxy-campest-4-en-3-one + [Oxidized NADPH---hemoprotein reductase] + H2O (R07787, EC 1.14.14.147). Catalysed by 3-epi-6-deoxocathasterone 23-monooxygenase: 104422732; 3-epi-6-deoxocathasterone 23-monooxygenase: 104449963.
* 22alpha-Hydroxy-campesterol => (22R,23R)-22,23-Dihydroxycampesterol. 22alpha-Hydroxy-campesterol + [Reduced NADPH---hemoprotein reductase] + Oxygen <=> (22R,23R)-22,23-Dihydroxycampesterol + [Oxidized NADPH---hemoprotein reductase] + H2O (R07786, EC 1.14.14.147). Catalysed by 3-epi-6-deoxocathasterone 23-monooxygenase: 104422732; 3-epi-6-deoxocathasterone 23-monooxygenase: 104449963.

[Modules complete in this genome]
* Castasterone biosynthesis, plants, campesterol => castasterone (M00371)
